Organism: Mus musculus (translated from human by orthology)
Modification: phosphorylation
Evidence: text mining, prediction, high-throughput screens or automatic expansion of pathway diagrams; not curated as such by hand; the effect may be indirect

Proteins and sites reported downstream:
Rps6: Ser236 [REACH; PMID 33780466]

Upstream protein: Cd200r1
Protein name: Cell surface glycoprotein CD200 receptor 1